Exchange and demand reactions in Nocardioides alkalitolerans DSM 16699
Subsystem of EMBL GEMs Nocardioides alkalitolerans DSM 16699, a genome-scale metabolic model of Nocardioides alkalitolerans DSM 16699. It holds 142 reactions.

Boundary reactions, extracellular space, both ways: (S)-Propane-1,2-diol; D-Glucose; H2O; 2',3'-Cyclic AMP; 2',3'-Cyclic CMP; 2',3'-Cyclic GMP; 2',3'-Cyclic UMP; H+; 3'-AMP; 3'-cmp; 3'-GMP; L-alanine-D-glutamate-meso-2,6-diaminoheptanedioate; 3'-UMP; 4-Hydroxybenzoate; Chloride; L-alanine-D-glutamate-meso-2,6-diaminoheptanedioate-D-alanine; L-Arabinose; L Arabinitol; Acetaldehyde; Choline; Phosphate; Acetyl-cystine-bimane; Adenosine; Inosine; Ammonium; L-Malate; L-Cysteine; D-Alanine; L-Glutamine; L-Threonine; L-Arginine; Cys-Gly; Maltose; Amylose (n=300 repeat units, alpha-1,4-glc); N-Acetyl-D-glucosamine(anhydrous)N-Acetylmuramic acid; Fe3+; L-Lysine; Ornithine; L-Aspartate; Potassium; L-Proline; Bimane; R R 2 3 Butanediol; Butanesulfonate; Butanesulfonate; Butyrate (n-C4:0); Benzyl alcohol; Benzoate; Calcium; Citrate; Magnesium; Mn2+; Co2+; Zinc; Succinate; CO2; Cytosine; Cu2+; O2; L-Glutamate; Cytidine; Diacetyl; Deoxyadenosine; Decanoate (n-C10:0); D-Serine; Ethanesulfonate; Ethanesulfonate; Fe2+; Enterochelin; Folate; D-Fructose; Fumarate; Sn-Glycero-3-phosphoethanolamine; D-Galactose; Beta D-Galactose; Reduced glutathione; D-Gluconate; D Gluconate; D-Glucarate; D-Glucuronate; Glycerol 3-phosphate; D-Glyceraldehyde; Glycine betaine; Glycogen (n=1500 repeat units) (glc alpha 1,4/6 glc); Glycogen; Glycerol; Guanosine; Hydrogen sulfide; 3-hydroxycinnamic acid; Hexanesulfonate; L-Histidine; 4-Hydroxyphenylacetate; 3-(3-hydroxy-phenyl)propionate; Taurine; Indole 3 acetaldehyde; Myo-Inositol; Isethionic acid; Isethionate; Lactose; L-Lactate; Maltoheptaose; Melibiose; L-Methionine; Undecaprenyl-diphospho-N-acetylmuramoyl-(N-acetylglucosamine)-L-ala-D-glu-meso-2,6-diaminopimeloyl-D-ala-D-ala; Methanesulfonate; Nitrite; Nitric oxide; Uridine; Oxaloacetate; Undecaprenyl diphosphate galactose-rhamnose-mannose-abequose-acetyl; Octanoate (n-C8:0); Orotate; Phthiocerol dimycocerosate A (Mtb); (R)-Pantothenate; Propionate (n-C3:0); L-Prolinylglycine; Pyridoxine; Sulfate; Raffinose; Spermidine; Urea; D-Ribose; L-Rhamnose; Salmochelin-S4-Fe-III; Salmochelin-S4; D-Sorbitol; Shikimate; Sucrose; Sulfoacetate; D-tartrate; L-tartrate; Trehalose; Thiosulfate; Uracil; Vanillate; Xanthosine; Xylan (12 backbone units, 3 glcur side chain); Xylan (4 backbone units, 1 glcur side chain); Xylan (8 backbone units, 2 glcur side chain).

Boundary reactions, cytosol, leaves the system: 4-Hydroxy-benzyl alcohol; Heme O; Siroheme.